Organism: Colwellia ponticola. Proteins placed by automatic annotation (unreviewed entries).

Sub-pathway: L-histidine from 5-phospho-alpha-D-ribose 1-diphosphate
Step 1 of 9: ATP phosphoribosyltransferase (EC 2.4.2.17). Genes: hisG (FCS21_06130, A0A8H2JMN4)
  1-(5-phospho-beta-D-ribosyl)-ATP + diphosphate = 5-phospho-alpha-D-ribose 1-diphosphate + ATP [RHEA:18473]
Step 3 of 9: phosphoribosyl-AMP cyclohydrolase (EC 3.5.4.19); phosphoribosyl-ATP diphosphatase (EC 3.6.1.31). Genes: hisI (FCS21_06165, A0A8H2PM49)
  1-(5-phospho-beta-D-ribosyl)-5'-AMP + H2O = 1-(5-phospho-beta-D-ribosyl)-5-[(5-phospho-beta-D-ribosylamino)methylideneamino]imidazole-4-carboxamide [RHEA:20049]
  1-(5-phospho-beta-D-ribosyl)-ATP + H2O = 1-(5-phospho-beta-D-ribosyl)-5'-AMP + diphosphate + H(+) [RHEA:22828]
Step 4 of 9: 1-(5-phosphoribosyl)-5-[(5-phosphoribosylamino)methylideneamino]imidazole-4-carboxamide isomerase (EC 5.3.1.16). Genes: hisA (FCS21_06155, A0A8H2PN13)
  1-(5-phospho-beta-D-ribosyl)-5-[(5-phospho-beta-D-ribosylamino)methylideneamino]imidazole-4-carboxamide = 5-[(5-phospho-1-deoxy-D-ribulos-1-ylimino)methylamino]-1-(5-phospho-beta-D-ribosyl)imidazole-4-carboxamide [RHEA:15469]
Step 5 of 9: imidazole glycerol-phosphate synthase (EC 4.3.2.10). Genes: hisF (FCS21_06160, A0A8H2PMB8)
  5-[(5-phospho-1-deoxy-D-ribulos-1-ylimino)methylamino]-1-(5-phospho-beta-D-ribosyl)imidazole-4-carboxamide + L-glutamine = D-erythro-1-(imidazol-4-yl)glycerol 3-phosphate + 5-amino-1-(5-phospho-beta-D-ribosyl)imidazole-4-carboxamide + L-glutamate + H(+) [RHEA:24793]
Step 5 of 9: imidazole glycerol-phosphate synthase (EC 4.3.2.10); glutaminase (EC 3.5.1.2). Genes: hisH (FCS21_06150, A0A8H2PKW2)
  5-[(5-phospho-1-deoxy-D-ribulos-1-ylimino)methylamino]-1-(5-phospho-beta-D-ribosyl)imidazole-4-carboxamide + L-glutamine = D-erythro-1-(imidazol-4-yl)glycerol 3-phosphate + 5-amino-1-(5-phospho-beta-D-ribosyl)imidazole-4-carboxamide + L-glutamate + H(+) [RHEA:24793]
  L-glutamine + H2O = L-glutamate + NH4(+) [RHEA:15889]
Step 6 of 9: imidazoleglycerol-phosphate dehydratase (EC 4.2.1.19); histidinol-phosphatase (EC 3.1.3.15). Genes: hisB (FCS21_06145, A0A8H2PKF1)
  D-erythro-1-(imidazol-4-yl)glycerol 3-phosphate = 3-(imidazol-4-yl)-2-oxopropyl phosphate + H2O [RHEA:11040]
  L-histidinol phosphate + H2O = L-histidinol + phosphate [RHEA:14465]
Step 7 of 9: histidinol-phosphate transaminase (EC 2.6.1.9). Genes: hisC (FCS21_06140, A0A8H2JM04)
  L-histidinol phosphate + 2-oxoglutarate = 3-(imidazol-4-yl)-2-oxopropyl phosphate + L-glutamate [RHEA:23744]
Step 9 of 9: histidinol dehydrogenase (EC 1.1.1.23). Genes: hisD (FCS21_06135, A0A8H2JME1)
  L-histidinol + 2 NAD(+) + H2O = L-histidine + 2 NADH + 3 H(+) [RHEA:20641]

Pathway: L-histidine biosynthesis (amino-acid biosynthesis) in Colwellia ponticola.
